A KEGG organism pathway
Organism: Bifidobacterium lemurum (Prokaryotes > Bacteria > Actinomycetota > Bifidobacterium)
The steps and any description are KEGG's general ones. This genome's genes are matched to them by orthology.

Reactions
1D-myo-Inositol 3-phosphate => myo-Inositol. 1D-myo-Inositol 3-phosphate + H2O <=> myo-Inositol + Orthophosphate (R01187, EC 3.1.3.25). Catalysed by myo-inositol-1(or 4)-monophosphatase: BL8807_07560.
Inositol 1-phosphate => myo-Inositol. Inositol 1-phosphate + H2O <=> myo-Inositol + Orthophosphate (R01185, EC 3.1.3.25). Catalysed by myo-inositol-1(or 4)-monophosphatase: BL8807_07560.
Glycerone phosphate => D-Glyceraldehyde 3-phosphate. D-Glyceraldehyde 3-phosphate <=> Glycerone phosphate (R01015, EC 5.3.1.1). Catalysed by triosephosphate isomerase (TIM): BL8807_09765.
myo-Inositol 4-phosphate => myo-Inositol. myo-Inositol 4-phosphate + H2O <=> myo-Inositol + Orthophosphate (R01186, EC 3.1.3.25). Catalysed by myo-inositol-1(or 4)-monophosphatase: BL8807_07560.

Name of this pathway: Inositol phosphate metabolism - Bifidobacterium lemurum
KEGG pathway blem00562
Class: Metabolism > Carbohydrate metabolism
